# D-Amino acid metabolism - Rhodobacteraceae bacterium SC52
KEGG pathway faq00470
Organism: Rhodobacteraceae bacterium SC52 (Prokaryotes > Bacteria > Alphaproteobacteria > unclassified Paracoccaceae)
Projected from a reference pathway through KEGG orthologs, so not all of it need apply to this organism.
Only part of this genome's gene assignments is listed here.
Class: Metabolism > Metabolism of other amino acids

Hydroxyproline degradation, trans-4-hydroxy-L-proline => 2-oxoglutarate (module M00948, partly present)
Step 1: Hydroxyproline <=> cis-4-Hydroxy-D-proline (R03296, EC 5.1.1.8). Catalysed by 4-hydroxyproline epimerase: G5B39_15240.
Step 2: cis-4-Hydroxy-D-proline => 1-Pyrroline-4-hydroxy-2-carboxylate. Reaction R11428.
Step 3: 1-Pyrroline-4-hydroxy-2-carboxylate => 2,5-Dioxopentanoate. 1-Pyrroline-4-hydroxy-2-carboxylate + H2O <=> 2,5-Dioxopentanoate + Ammonia (R02280, EC 3.5.4.22). Catalysed by 1-pyrroline-4-hydroxy-2-carboxylate deaminase: G5B39_15235.
Step 4: 2,5-Dioxopentanoate => 2-Oxoglutarate. 2,5-Dioxopentanoate + NADP+ + H2O <=> 2-Oxoglutarate + NADPH + H+ (R00264, EC 1.2.1.26). Catalysed by 2,5-dioxopentanoate dehydrogenase: G5B39_14635.

Further reactions
  D-Ornithine <=> 5-Amino-2-oxopentanoic acid. D-Ornithine + 2-Oxo acid <=> 5-Amino-2-oxopentanoic acid + D-Amino acid (R02459, EC 2.6.1.21). Catalysed by D-alanine transaminase: G5B39_01140.
  D-Arginine <=> 5-Guanidino-2-oxopentanoate. D-Arginine + 2-Oxo acid <=> 5-Guanidino-2-oxopentanoate + D-Amino acid (R02924, EC 2.6.1.21). Catalysed by D-alanine transaminase: G5B39_01140.
  L-Alanine <=> D-Alanine (R00401, EC 5.1.1.1). Catalysed by alanine racemase: alr (G5B39_05670).
  D-Alanine <=> Pyruvate. D-Alanine + 2-Oxoglutarate <=> Pyruvate + D-Glutamate (R01148, EC 2.6.1.21). Catalysed by D-alanine transaminase: G5B39_01140.
  D-Alanine => D-Alanyl-D-alanine. ATP + 2 D-Alanine <=> ADP + Orthophosphate + D-Alanyl-D-alanine (R01150, EC 6.3.2.4). Catalysed by D-alanine-D-alanine ligase: G5B39_06805.
  D-Alanine <=> Pyruvate. D-Amino acid + Pyruvate <=> 2-Oxo acid + D-Alanine (R01344, EC 2.6.1.21). Catalysed by D-alanine transaminase: G5B39_01140.
  D-Glutamine => D-Glutamate. D-Glutamine + H2O <=> D-Glutamate + Ammonia (R01579, EC 3.5.1.2). Catalysed by phosphoribosylformylglycinamidine synthase subunit PurQ / glutaminase: purQ (G5B39_11730).
  D-Glutamate => UDP-N-acetylmuramoyl-L-alanyl-D-glutamate. ATP + UDP-N-acetylmuramoyl-L-alanine + D-Glutamate <=> ADP + Orthophosphate + UDP-N-acetylmuramoyl-L-alanyl-D-glutamate (R02783, EC 6.3.2.9). Catalysed by UDP-N-acetylmuramoylalanine--D-glutamate ligase: G5B39_06775.
  D-Glutamate => N-Acetyl-D-glutamate. D-Glutamate + Acetyl-CoA <=> N-Acetyl-D-glutamate + CoA (R13096, EC 2.3.1.-). Catalysed by D-glutamate N-acetyltransferase: G5B39_01150.
  N-Acetyl-D-glutamate <=> N-Acetyl-L-glutamate (R13097, EC 5.1.1.25). Catalysed by L-Ala-D/L-Glu epimerase / N-acetyl-D-glutamate racemase: G5B39_01145.
  L-Glutamate <=> D-Glutamate (R00260, EC 5.1.1.3). Catalysed by glutamate racemase: G5B39_09390.
  D-Phenylalanine => Phenylpyruvate. D-Phenylalanine + H2O + Quinone <=> Phenylpyruvate + Ammonia + Hydroquinone (R01374, EC 1.4.5.1). Catalysed by D-amino-acid dehydrogenase: G5B39_01230, G5B39_10205.
  D-Phenylalanine <=> Phenylpyruvate. D-Phenylalanine + 2-Oxoglutarate <=> Phenylpyruvate + D-Glutamate (R01582, EC 2.6.1.21). Catalysed by D-alanine transaminase: G5B39_01140.
  LL-2,6-Diaminoheptanedioate <=> meso-2,6-Diaminoheptanedioate (R02735, EC 5.1.1.7). Catalysed by diaminopimelate epimerase: G5B39_05645.
  meso-2,6-Diaminoheptanedioate => L-Lysine. meso-2,6-Diaminoheptanedioate <=> L-Lysine + CO2 (R00451, EC 4.1.1.20). Catalysed by diaminopimelate decarboxylase: lysA (G5B39_01190).
  D-Lysine => 6-Amino-2-oxohexanoate. D-Lysine + 2-Oxo acid <=> 6-Amino-2-oxohexanoate + D-Amino acid (R02851, EC 2.6.1.21). Catalysed by D-alanine transaminase: G5B39_01140.
